L-phenylalanine degradation in Chryseobacterium geocarposphaerae

Class: Amino-acid degradation. Proteins placed by automatic annotation (unreviewed entries).

Other members. Genes: CLV73_3509 (A0A2M9BY39)
